# Ribosome - Pectobacterium peruviense
KEGG pathway ppeu03010
Organism: Pectobacterium peruviense (Prokaryotes > Bacteria > Enterobacteria > Pectobacterium)
Projected from a reference pathway through KEGG orthologs, so not all of it need apply to this organism.
Class: Genetic Information Processing > Translation

[Genes]
  DUT67_01170: 16S ribosomal RNA [K01977]
  DUT67_02485: 16S ribosomal RNA [K01977]
  DUT67_04610: 16S ribosomal RNA [K01977]
  DUT67_05675: 16S ribosomal RNA [K01977]
  DUT67_20760: 16S ribosomal RNA [K01977]
  DUT67_20960: 16S ribosomal RNA [K01977]
  DUT67_21935: 16S ribosomal RNA [K01977]
  DUT67_01185: 23S ribosomal RNA [K01980]
  DUT67_02495: 23S ribosomal RNA [K01980]
  DUT67_04620: 23S ribosomal RNA [K01980]
  DUT67_05685: 23S ribosomal RNA [K01980]
  DUT67_20745: 23S ribosomal RNA [K01980]
  DUT67_20945: 23S ribosomal RNA [K01980]
  DUT67_21925: 23S ribosomal RNA [K01980]
  rrf (DUT67_01190): (GenBank) 5S ribosomal RNA [K01985]
  rrf (DUT67_02500): (GenBank) 5S ribosomal RNA [K01985]
  rrf (DUT67_04625): (GenBank) 5S ribosomal RNA [K01985]
  rrf (DUT67_04635): (GenBank) 5S ribosomal RNA [K01985]
  rrf (DUT67_05690): (GenBank) 5S ribosomal RNA [K01985]
  rrf (DUT67_20740): (GenBank) 5S ribosomal RNA [K01985]
  rrf (DUT67_20940): (GenBank) 5S ribosomal RNA [K01985]
  rrf (DUT67_21920): (GenBank) 5S ribosomal RNA [K01985]
  rpsA (DUT67_12435): (GenBank) 30S ribosomal protein S1 [K02945]
  rpsB (DUT67_17060): (GenBank) 30S ribosomal protein S2 [K02967]
  rpsC (DUT67_02315): (GenBank) 30S ribosomal protein S3 [K02982]
  rpsD (DUT67_02405): (GenBank) 30S ribosomal protein S4 [K02986]
  rpsE (DUT67_02370): (GenBank) 30S ribosomal protein S5 [K02988]
  rpsF (DUT67_04150): (GenBank) 30S ribosomal protein S6 [K02990]
  rpsG (DUT67_02255): (GenBank) 30S ribosomal protein S7 [K02992]
  rpsH (DUT67_02355): (GenBank) 30S ribosomal protein S8 [K02994]
  rpsI (DUT67_20400): (GenBank) 30S ribosomal protein S9 [K02996]
  rpsJ (DUT67_02280): (GenBank) 30S ribosomal protein S10 [K02946]
  rpsK (DUT67_02400): (GenBank) 30S ribosomal protein S11 [K02948]
  rpsL (DUT67_02250): (GenBank) 30S ribosomal protein S12 [K02950]
  rpsM (DUT67_02395): (GenBank) 30S ribosomal protein S13 [K02952]
  rpsN (DUT67_02350): (GenBank) 30S ribosomal protein S14 [K02954]
  rpsO (DUT67_18815): (GenBank) 30S ribosomal protein S15 [K02956]
  rpsP (DUT67_05345): (GenBank) 30S ribosomal protein S16 [K02959]
  rpsQ (DUT67_02330): (GenBank) 30S ribosomal protein S17 [K02961]
  rpsR (DUT67_04160): (GenBank) 30S ribosomal protein S18 [K02963]
  rpsS (DUT67_02305): (GenBank) 30S ribosomal protein S19 [K02965]
  rpsT (DUT67_03090): (GenBank) 30S ribosomal protein S20 [K02968]
  rpsU (DUT67_19015): (GenBank) 30S ribosomal protein S21 [K02970]
  rplA (DUT67_20875): (GenBank) 50S ribosomal protein L1 [K02863]
  rplB (DUT67_02300): (GenBank) 50S ribosomal protein L2 [K02886]
  rplC (DUT67_02285): (GenBank) 50S ribosomal protein L3 [K02906]
  rplD (DUT67_02290): (GenBank) 50S ribosomal protein L4 [K02926]
  rplE (DUT67_02345): (GenBank) 50S ribosomal protein L5 [K02931]
  rplF (DUT67_02360): (GenBank) 50S ribosomal protein L6 [K02933]
  rplI (DUT67_04165): (GenBank) 50S ribosomal protein L9 [K02939]
  rplJ (DUT67_20870): (GenBank) 50S ribosomal protein L10 [K02864]
  rplK (DUT67_20880): (GenBank) 50S ribosomal protein L11 [K02867]
  rplL (DUT67_20865): (GenBank) 50S ribosomal protein L7/L12 [K02935]
  rplM (DUT67_20405): (GenBank) 50S ribosomal protein L13 [K02871]
  rplN (DUT67_02335): (GenBank) 50S ribosomal protein L14 [K02874]
  rplO (DUT67_02380): (GenBank) 50S ribosomal protein L15 [K02876]
  rplP (DUT67_02320): (GenBank) 50S ribosomal protein L16 [K02878]
  rplQ (DUT67_02415): (GenBank) 50S ribosomal protein L17 [K02879]
  rplR (DUT67_02365): (GenBank) 50S ribosomal protein L18 [K02881]
  rplS (DUT67_05360): (GenBank) 50S ribosomal protein L19 [K02884]
  rplT (DUT67_11650): (GenBank) 50S ribosomal protein L20 [K02887]
  rplU (DUT67_18975): (GenBank) 50S ribosomal protein L21 [K02888]
  rplV (DUT67_02310): (GenBank) 50S ribosomal protein L22 [K02890]
  rplW (DUT67_02295): (GenBank) 50S ribosomal protein L23 [K02892]
  rplX (DUT67_02340): (GenBank) 50S ribosomal protein L24 [K02895]
  rplY (DUT67_12915): (GenBank) 50S ribosomal protein L25 [K02897]
  rpmA (DUT67_18970): (GenBank) 50S ribosomal protein L27 [K02899]
  rpmB (DUT67_21275): (GenBank) 50S ribosomal protein L28 [K02902]
  rpmC (DUT67_02325): (GenBank) 50S ribosomal protein L29 [K02904]
  rpmD (DUT67_02375): (GenBank) 50S ribosomal protein L30 [K02907]
  rpmE (DUT67_01050): (GenBank) 50S ribosomal protein L31 [K02909]
  DUT67_16420: type B 50S ribosomal protein L31 [K02909]
  rpmF (DUT67_08535): (GenBank) 50S ribosomal protein L32 [K02911]
  rpmG (DUT67_21270): (GenBank) 50S ribosomal protein L33 [K02913]
  rpmH (DUT67_22255): (GenBank) 50S ribosomal protein L34 [K02914]
  rpmI (DUT67_11655): (GenBank) 50S ribosomal protein L35 [K02916]
  rpmJ (DUT67_02390): (GenBank) 50S ribosomal protein L36 [K02919]
  ykgO (DUT67_16425): (GenBank) type B 50S ribosomal protein L36 [K02919]
